One subsystem of AGORA2 Streptococcus timonensis CSUR P2915, a genome-scale metabolic model of Streptococcus timonensis CSUR P2915, version 2.01: 6 reactions and 9 genes.

reaction | equation | compartment | EC | gene rule | PMID
glutamate racemase | D-Glutamate <-> L-glutamate | cytosol | 5.1.1.3 | BQ2679_RS03535 | -
L-Alanine Transaminase | 2-Oxoglutarate + L-alanine <-> L-glutamate + Pyruvate | cytosol | 2.6.1.2 | BQ2679_RS03345 | -
Glutamine Synthetase | ATP + L-glutamate + Ammonium -> ADP + L-glutamine + proton + hydrogenphosphate | cytosol | 6.3.1.2 | BQ2679_RS03735 | -
glutaminase | L-glutamine + Water -> L-glutamate + Ammonium | cytosol | 1.4.1.13, 1.4.7.1, 3.5.1.2, 3.5.1.38, 4.3.3.6, 6.3.4.2, 6.3.5.2, 6.3.5.4, 6.3.5.5 | BQ2679_RS05330 or BQ2679_RS05325 | -
glutamate dehydrogenase (NADP) | L-glutamate + Water + Nicotinamide adenine dinucleotide phosphate <-> 2-Oxoglutarate + proton + Nicotinamide adenine dinucleotide phosphate - reduced + Ammonium | cytosol | 1.4.1.4 | BQ2679_RS05505 or BQ2679_RS02835 or (BQ2679_RS05005 or BQ2679_RS02225) | -
L-Glutamate:NADP+ oxidoreductase (transaminating) | 2 L-glutamate + Nicotinamide adenine dinucleotide phosphate <-> 2-Oxoglutarate + L-glutamine + proton + Nicotinamide adenine dinucleotide phosphate - reduced | cytosol | 1.4.1.13 | (BQ2679_RS02225 or BQ2679_RS05005) and BQ2679_RS02835 | -

Genes: BQ2679_RS03345, BQ2679_RS03735, BQ2679_RS05505, BQ2679_RS02835, BQ2679_RS05005, BQ2679_RS02225, BQ2679_RS05330, BQ2679_RS05325, BQ2679_RS03535

Subsystem: Glutamate metabolism